Fatty acid biosynthesis in Phytophthora infestans T30-4

Class: Lipid metabolism. Proteins placed by automatic annotation (unreviewed entries).

Member: very-long-chain (3R)-3-hydroxyacyl-CoA dehydratase (EC 4.2.1.134). Genes: PITG_14831 (D0NP54)
  a very-long-chain (3R)-3-hydroxyacyl-CoA = a very-long-chain (2E)-enoyl-CoA + H2O [RHEA:45812]
